KEGG_STACHYOSE_SYNTHETASE
Populus trichocarpa, PlantGSEA

stachyose synthetase

Genes (2):
Potri.014G118400 Potri.002G193700
